# Solute transport > carrier-mediated transport > MFS superfamily > DHA-1 family > metal chelator transporter (TCR)

Organism: Lotus japonicus
Source: MapMan bin assignment (MapMan store resource 543)

Genes assigned to this bin (3):
- lotjagi1g1v0432400
- lotjagi5g1v0267200
- lotjagi5g1v0351000

Identifier: 24.2.2.2.2
Parent bin: Solute transport > carrier-mediated transport > MFS superfamily > DHA-1 family
